# Solute transport > carrier-mediated transport > solute transporter (MTCC)

Organism: Oryza sativa Kitaake
Source: MapMan bin assignment (PLAZA 5.0)

Genes assigned to this bin (63):
OsKitaake01g214500, OsKitaake01g461200, OsKitaake03g121400, OsKitaake01g087900, OsKitaake06g076300, OsKitaake03g123500, OsKitaake02g079700, OsKitaake03g144300, OsKitaake12g002300, OsKitaake03g087800, OsKitaake04g147700, OsKitaake08g187500, OsKitaake04g147400, OsKitaake08g139600, OsKitaake09g117400, OsKitaake06g207500, OsKitaake02g080200, OsKitaake01g298000, OsKitaake03g058900, OsKitaake05g052700, OsKitaake01g029600, OsKitaake05g105800, OsKitaake02g311600, OsKitaake02g346200, OsKitaake09g192500,
OsKitaake01g494500, OsKitaake12g161600, OsKitaake01g118000, OsKitaake09g130400, OsKitaake09g159000, OsKitaake08g215500, OsKitaake11g115200, OsKitaake03g140500, OsKitaake01g154100, OsKitaake01g484200, OsKitaake03g119900, OsKitaake10g086900, OsKitaake02g095400, OsKitaake02g096200, OsKitaake09g151300, OsKitaake11g000096, OsKitaake11g222800, OsKitaake04g202700, OsKitaake07g118200, OsKitaake06g206300, OsKitaake01g185500, OsKitaake05g130100, OsKitaake11g244700, OsKitaake11g117900, OsKitaake09g124600,
OsKitaake03g328700, OsKitaake05g132800, OsKitaake05g242900, OsKitaake07g106800, OsKitaake10g202400, OsKitaake03g070100, OsKitaake05g280100, OsKitaake02g278800, OsKitaake03g342900, OsKitaake05g149900, OsKitaake10g202500, OsKitaake01g087600, OsKitaake05g070600

Identifier: 24.2.13
Parent bin: Solute transport > carrier-mediated transport
